D-alanine biosynthesis in Leekyejoonella antrihumi

Class: Amino-acid biosynthesis. Proteins placed by automatic annotation (unreviewed entries).

Sub-pathway: D-alanine from L-alanine
Step 1 of 1: alanine racemase (EC 5.1.1.1). Genes: FGL98_10790 (A0A563E0V7)
  L-alanine = D-alanine [RHEA:20249]
